A KEGG organism pathway
Organism: Pseudoxanthomonas suwonensis 11-1 (Prokaryotes > Bacteria > other Gammaproteobacteria > Pseudoxanthomonas)
Genes are placed on KEGG's reference pathway by orthology. The organism may not use every step.

[Reactions]
  2,5-Dioxopentanoate => 2-Oxoglutarate. 2,5-Dioxopentanoate + NADP+ + H2O <=> 2-Oxoglutarate + NADPH + H+ (R00264, EC 1.2.1.26). Catalysed by 2,5-dioxopentanoate dehydrogenase: Psesu_2920.
  L-Alanine <=> D-Alanine (R00401, EC 5.1.1.1). Catalysed by alanine racemase: Psesu_0292.
  D-Alanine => D-Alanyl-D-alanine. ATP + 2 D-Alanine <=> ADP + Orthophosphate + D-Alanyl-D-alanine (R01150, EC 6.3.2.4). Catalysed by D-alanine-D-alanine ligase: Psesu_0641.
  N-Acetyl-D-glutamate <=> N-Acetyl-L-glutamate (R13097, EC 5.1.1.25). Catalysed by L-Ala-D/L-Glu epimerase / N-acetyl-D-glutamate racemase: Psesu_2555.
  D-Phenylalanine => Phenylpyruvate. D-Phenylalanine + H2O + Quinone <=> Phenylpyruvate + Ammonia + Hydroquinone (R01374, EC 1.4.5.1). Catalysed by D-amino-acid dehydrogenase: Psesu_0291, Psesu_2211.
  LL-2,6-Diaminoheptanedioate <=> meso-2,6-Diaminoheptanedioate (R02735, EC 5.1.1.7). Catalysed by diaminopimelate epimerase: Psesu_0251.
  meso-2,6-Diaminoheptanedioate => L-Lysine. meso-2,6-Diaminoheptanedioate <=> L-Lysine + CO2 (R00451, EC 4.1.1.20). Catalysed by bifunctional diaminopimelate decarboxylase / aspartate kinase: Psesu_0811.

The pathway described above: D-Amino acid metabolism - Pseudoxanthomonas suwonensis 11-1
KEGG pathway psu00470
Class: Metabolism > Metabolism of other amino acids
